A KEGG organism pathway
Organism: Nocardioides coralli (Prokaryotes > Bacteria > Actinomycetota > Nocardioides)
Projected from a reference pathway through KEGG orthologs, so not all of it need apply to this organism.

Reaction sequence 1 (genes listed for only part of it):
(1) D-Glucose 1-phosphate => dTDP-glucose. dTTP + D-Glucose 1-phosphate <=> Diphosphate + dTDP-glucose (R02328, EC 2.7.7.24). Catalysed by glucose-1-phosphate thymidylyltransferase: rfbA (K6T13_15115).
(2) dTDP-glucose => dTDP-4-oxo-6-deoxy-D-glucose. dTDP-glucose <=> dTDP-4-oxo-6-deoxy-D-glucose + H2O (R06513, EC 4.2.1.46). Catalysed by dTDP-glucose 4,6-dehydratase: rfbB (K6T13_15120).
(3) dTDP-4-oxo-6-deoxy-D-glucose => dTDP-4-dehydro-beta-L-rhamnose. Reaction R06514. No gene is listed for this step.
(4) dTDP-4-dehydro-beta-L-rhamnose => dTDP-L-rhamnose. Reaction R02777. No gene is listed for this step.

Further reactions:
- dTDP-6-deoxy-beta-L-talose <=> dTDP-L-rhamnose (R10279, EC 5.1.3.25). Catalysed by dTDP-L-rhamnose 4-epimerase: K6T13_07135.

Compounds on the reference map, across all species:
D-Glucose 1-phosphate; dTDP-4-dehydro-beta-L-rhamnose; dTDP-glucose; dTDP-6-deoxy-beta-L-talose; dTDP-L-rhamnose; dTDP-4-amino-4,6-dideoxy-D-glucose; dTDP-D-glucuronate; dTDP-3,4-dioxo-2,6-dideoxy-D-glucose; dTDP-D-fucose; dTDP-4-dimethylamino-4,6-dideoxy-5-C-methyl-D-allose; dTDP-4-oxo-5-C-methyl-L-rhamnose; dTDP-4-amino-4,6-dideoxy-5-C-methyl-D-allose; dTDP-4-oxo-6-deoxy-D-glucose; dTDP-3-oxo-6-deoxy-D-glucose; dTDP-3-oxo-4,6-dideoxy-D-glucose; dTDP-3-amino-3,4,6-trideoxy-D-glucose; dTDP-D-desosamine; dTDP-6-deoxy-D-allose; dTDP-3-methyl-4-oxo-2,6-dideoxy-L-allose; dTDP-L-mycarose; Maltol; dTDP-L-megosamine; dTDP-L-olivose; dTDP-L-oleandrose; dTDP-4-oxo-2,6-dideoxy-D-glucose; dTDP-3-amino-3,6-dideoxy-D-glucose; dTDP-4-oxo-6-deoxy-D-allose; dTDP-4-oxo-2,6-dideoxy-L-mannose; dTDP-4-oxo-2,6-dideoxy-D-allose; dTDP-D-mycaminose; dTDP-3-amino-2,3,6-trideoxy-4-keto-D-glucose; dTDP-5-dimethyl-L-lyxose; dTDP-3-oxo-2,6-dideoxy-D-glucose; dTDP-2,6-dideoxy-D-kanosamine; dTDP-D-angolosamine; dTDP-4-oxo-2,3,6-trideoxy-D-glucose; dTDP-4-amino-2,3,4,6-tetradeoxy-D-glucose; dTDP-D-forosamine; dTDP-3-methyl-4-oxo-2,6-dideoxy-D-glucose; dTDP-3-amino-3,6-dideoxy-alpha-D-galactopyranose; dTDP-3-dimethylamino-3,6-dideoxy-alpha-D-galactopyranose; dTDP-3-dehydro-6-deoxy-alpha-D-galactopyranose; dTDP-3-acetamido-3,6-dideoxy-alpha-D-galactopyranose; dTDP-alpha-D-fucofuranose; dTDP-3-O-methyl-4-oxo-2,6-dideoxy-L-mannose; dTDP-3-N,N-dimethylamino-2,3,6-trideoxy-4-keto-D-glucose; dTDP-3-N,N-dimethylamino-4-oxo-2,3,6-trideoxy-L-allose; dTDP-4-hydroxyamino-4,6-dideoxy-alpha-D-glucose; dTDP-4-deoxy-4-thio-alpha-D-digitoxose; dTDP-3-O-methyl-beta-L-rhamnose; dTDP-4-oxo-alpha-D-xylose; dTDP-4-oxo-2-deoxy-alpha-D-pentos-2-ene; dTDP-4-oxo-2-deoxy-beta-L-xylose; dTDP-4-amino-2,4-dideoxy-beta-L-xylose; dTDP-4-methylamino-2,4-dideoxy-beta-L-xylose; dTDP-4-ethylamino-3-O-methyl-2,4-dideoxy-L-threo-pentopyranose; dTDP-3-methyl-4-oxo-alpha-D-ribopyranose; dTDP-madurosamine

This pathway is Polyketide sugar unit biosynthesis - Nocardioides coralli.
KEGG pathway ncq00523
Class: Metabolism > Metabolism of terpenoids and polyketides

Related pathways:
- Novobiocin biosynthesis; Amino sugar and nucleotide sugar metabolism; Streptomycin biosynthesis
